# Arginine biosynthesis - Paenarthrobacter nicotinovorans
KEGG pathway pnv00220
Organism: Paenarthrobacter nicotinovorans (Prokaryotes > Bacteria > Actinomycetota > Paenarthrobacter)
Derived from the reference map by orthology, which does not show that the pathway is active here.
Only part of this genome's gene assignments is listed here.
Class: Metabolism > Amino acid metabolism

Ornithine biosynthesis, glutamate => ornithine (module M00028, complete in this genome)
(1) L-Glutamate => N-Acetyl-L-glutamate. Acetyl-CoA + L-Glutamate <=> CoA + N-Acetyl-L-glutamate (R00259, EC 2.3.1.1). Catalysed by glutamate N-acetyltransferase / amino-acid N-acetyltransferase: argJ (JMY29_07750).
(2) N-Acetyl-L-glutamate => N-Acetyl-L-glutamate 5-phosphate. ATP + N-Acetyl-L-glutamate <=> ADP + N-Acetyl-L-glutamate 5-phosphate (R02649, EC 2.7.2.8). Catalysed by acetylglutamate kinase: argB (JMY29_07755).
(3) N-Acetyl-L-glutamate 5-phosphate => N-Acetyl-L-glutamate 5-semialdehyde. N-Acetyl-L-glutamate 5-semialdehyde + Orthophosphate + NADP+ <=> N-Acetyl-L-glutamate 5-phosphate + NADPH + H+ (R03443, EC 1.2.1.38). Catalysed by N-acetyl-gamma-glutamyl-phosphate reductase: argC (JMY29_07745).
(4) N-Acetyl-L-glutamate 5-semialdehyde => N-Acetylornithine. N-Acetylornithine + 2-Oxoglutarate <=> N-Acetyl-L-glutamate 5-semialdehyde + L-Glutamate (R02283, EC 2.6.1.11). Catalysed by acetylornithine/N-succinyldiaminopimelate aminotransferase: JMY29_07760.
(5) N-Acetylornithine <=> L-Ornithine. N-Acetylornithine + L-Glutamate <=> L-Ornithine + N-Acetyl-L-glutamate (R02282, EC 2.3.1.35). Catalysed by glutamate N-acetyltransferase / amino-acid N-acetyltransferase: argJ.

Ornithine-ammonia cycle (module M00978, partly present)
(1) Ammonia => L-Glutamine. ATP + L-Glutamate + Ammonia <=> ADP + Orthophosphate + L-Glutamine (R00253, EC 6.3.1.2). Catalysed by glutamine synthetase: glnA (JMY29_08235), glnA (JMY29_08260).
(2) L-Glutamine => Carbamoyl phosphate. 2 ATP + L-Glutamine + HCO3- + H2O <=> 2 ADP + Orthophosphate + L-Glutamate + Carbamoyl phosphate (R00575, EC 6.3.5.5). Catalysed by carbamoyl-phosphate synthase large subunit: carB (JMY29_10760); carbamoyl-phosphate synthase small subunit: carA (JMY29_10765).
(3) Carbamoyl phosphate => L-Citrulline. Carbamoyl phosphate + L-Ornithine <=> Orthophosphate + L-Citrulline (R01398, EC 2.1.3.3). Catalysed by ornithine carbamoyltransferase: argF (JMY29_07765).
(4) L-Citrulline => N-(L-Arginino)succinate. Reaction R01954.
(5) N-(L-Arginino)succinate => L-Arginine. N-(L-Arginino)succinate <=> Fumarate + L-Arginine (R01086, EC 4.3.2.1). Catalysed by argininosuccinate lyase: argH (JMY29_07780).
(6) L-Arginine => CO2 + Ammonia. Reaction R13308.

Further reactions
- L-Glutamate <=> Ammonia. L-Glutamate + NADP+ + H2O <=> 2-Oxoglutarate + Ammonia + NADPH + H+ (R00248, EC 1.4.1.4). Catalysed by glutamate dehydrogenase (NADP+): gdhA (JMY29_15865).
- L-Glutamine => Ammonia. L-Glutamine + H2O <=> L-Glutamate + Ammonia (R00256, EC 3.5.1.2, 6.3.5.5). Catalysed by carbamoyl-phosphate synthase large subunit: carB; carbamoyl-phosphate synthase small subunit: carA; phosphoribosylformylglycinamidine synthase subunit PurQ / glutaminase: purQ (JMY29_02800).
- Urea => Ammonia + HCO3-. Urea + 2 H2O <=> HCO3- + 2 Ammonia (R13420, EC 3.5.1.5). Catalysed by urease subunit alpha: ureC (JMY29_01025); urease subunit beta: JMY29_01020.
- 2-Oxoglutarate => L-Glutamate. L-Alanine + 2-Oxoglutarate <=> Pyruvate + L-Glutamate (R00258, EC 2.6.1.2). Catalysed by alanine-synthesizing transaminase: JMY29_13550, JMY29_17420.
- 2-Oxoglutarate => L-Glutamate. L-Aspartate + 2-Oxoglutarate <=> Oxaloacetate + L-Glutamate (R00355, EC 2.6.1.1). Catalysed by aspartate aminotransferase: JMY29_18900.

Modules complete in this genome
- Ornithine biosynthesis, glutamate => ornithine (M00028)
